Organism: Fragaria vesca
Source: PlantRegMap (part 2 of 2)
Method: promoter scan with the factor's binding motif, no further support

Genes with the motif in their promoter, continued:
gene15824-v1.0-hybrid, gene01169-v1.0-hybrid, gene31586-v1.0-hybrid, gene26376-v1.0-hybrid, gene16243-v1.0-hybrid, gene09735-v1.0-hybrid, gene28965-v1.0-hybrid, gene08564-v1.0-hybrid, gene09715-v1.0-hybrid, gene24364-v1.0-hybrid, gene01053-v1.0-hybrid, gene06560-v1.0-hybrid, gene25366-v1.0-hybrid, gene02353-v1.0-hybrid, gene24658-v1.0-hybrid, gene00613-v1.0-hybrid, gene26568-v1.0-hybrid, gene15739-v1.0-hybrid, gene31574-v1.0-hybrid, gene22422-v1.0-hybrid, gene18454-v1.0-hybrid, gene06478-v1.0-hybrid, gene31180-v1.0-hybrid, gene10855-v1.0-hybrid, gene31258-v1.0-hybrid,
gene03653-v1.0-hybrid, gene08649-v1.0-hybrid, gene22851-v1.0-hybrid, gene24284-v1.0-hybrid, gene26103-v1.0-hybrid, gene16162-v1.0-hybrid, gene19703-v1.0-hybrid, gene27397-v1.0-hybrid, gene33971-v1.0-hybrid, gene13885-v1.0-hybrid, gene25399-v1.0-hybrid, gene30509-v1.0-hybrid, gene25442-v1.0-hybrid, gene12630-v1.0-hybrid, gene26343-v1.0-hybrid, gene05753-v1.0-hybrid, gene23671-v1.0-hybrid, gene23993-v1.0-hybrid, gene22467-v1.0-hybrid, gene33824-v1.0-hybrid, gene28995-v1.0-hybrid, gene29268-v1.0-hybrid, gene18715-v1.0-hybrid, gene24530-v1.0-hybrid, gene18252-v1.0-hybrid,
gene13920-v1.0-hybrid, gene05533-v1.0-hybrid, gene10580-v1.0-hybrid, gene03198-v1.0-hybrid, gene31508-v1.0-hybrid, gene09533-v1.0-hybrid, gene11217-v1.0-hybrid, gene16905-v1.0-hybrid, gene09597-v1.0-hybrid, gene25332-v1.0-hybrid, gene14673-v1.0-hybrid, gene01856-v1.0-hybrid, gene01920-v1.0-hybrid, gene07392-v1.0-hybrid, gene26342-v1.0-hybrid, gene27289-v1.0-hybrid, gene08840-v1.0-hybrid, gene07832-v1.0-hybrid, gene29536-v1.0-hybrid, gene32223-v1.0-hybrid, gene23119-v1.0-hybrid, gene31259-v1.0-hybrid, gene20855-v1.0-hybrid, gene15724-v1.0-hybrid, gene14728-v1.0-hybrid,
gene03300-v1.0-hybrid, gene06547-v1.0-hybrid, gene02382-v1.0-hybrid, gene10589-v1.0-hybrid, gene21308-v1.0-hybrid, gene20138-v1.0-hybrid, gene04852-v1.0-hybrid, gene03200-v1.0-hybrid, gene31530-v1.0-hybrid, gene18756-v1.0-hybrid, gene20185-v1.0-hybrid, gene30699-v1.0-hybrid, gene28878-v1.0-hybrid, gene25488-v1.0-hybrid, gene02022-v1.0-hybrid, gene31885-v1.0-hybrid, gene23469-v1.0-hybrid, gene20309-v1.0-hybrid, gene32652-v1.0-hybrid, gene16835-v1.0-hybrid, gene00711-v1.0-hybrid, gene34744-v1.0-hybrid, gene11862-v1.0-hybrid, gene28754-v1.0-hybrid, gene30852-v1.0-hybrid,
gene16625-v1.0-hybrid, gene34737-v1.0-hybrid, gene19575-v1.0-hybrid, gene15932-v1.0-hybrid, gene28320-v1.0-hybrid, gene24067-v1.0-hybrid, gene29187-v1.0-hybrid, gene25311-v1.0-hybrid, gene30428-v1.0-hybrid, gene00481-v1.0-hybrid, gene16720-v1.0-hybrid, gene18520-v1.0-hybrid, gene26398-v1.0-hybrid, gene10992-v1.0-hybrid, gene00475-v1.0-hybrid, gene11723-v1.0-hybrid, gene13219-v1.0-hybrid, gene31573-v1.0-hybrid, gene01100-v1.0-hybrid, gene21500-v1.0-hybrid, gene21528-v1.0-hybrid, gene21567-v1.0-hybrid, gene16573-v1.0-hybrid, gene31262-v1.0-hybrid, gene27487-v1.0-hybrid,
gene20901-v1.0-hybrid, gene20250-v1.0-hybrid, gene23447-v1.0-hybrid, gene21815-v1.0-hybrid, gene19254-v1.0-hybrid, gene10292-v1.0-hybrid, gene00389-v1.0-hybrid, gene07695-v1.0-hybrid, gene22170-v1.0-hybrid, gene26079-v1.0-hybrid, gene07332-v1.0-hybrid, gene30194-v1.0-hybrid, gene31277-v1.0-hybrid, gene16275-v1.0-hybrid, gene19895-v1.0-hybrid, gene06625-v1.0-hybrid, gene23494-v1.0-hybrid, gene13037-v1.0-hybrid, gene07572-v1.0-hybrid, gene11964-v1.0-hybrid, gene04503-v1.0-hybrid, gene17143-v1.0-hybrid, gene30890-v1.0-hybrid, gene21544-v1.0-hybrid, gene09134-v1.0-hybrid,
gene06656-v1.0-hybrid, gene27500-v1.0-hybrid, gene16508-v1.0-hybrid, gene27510-v1.0-hybrid, gene25195-v1.0-hybrid, gene12767-v1.0-hybrid, gene14059-v1.0-hybrid, gene17764-v1.0-hybrid, gene17313-v1.0-hybrid, gene00747-v1.0-hybrid, gene19677-v1.0-hybrid, gene11257-v1.0-hybrid, gene13252-v1.0-hybrid, gene00890-v1.0-hybrid, gene33813-v1.0-hybrid, gene18924-v1.0-hybrid, gene21552-v1.0-hybrid, gene03117-v1.0-hybrid, gene01354-v1.0-hybrid, gene27941-v1.0-hybrid, gene22874-v1.0-hybrid, gene28181-v1.0-hybrid, gene25782-v1.0-hybrid, gene00579-v1.0-hybrid, gene27555-v1.0-hybrid,
gene06509-v1.0-hybrid, gene28001-v1.0-hybrid, gene16308-v1.0-hybrid, gene29767-v1.0-hybrid, gene00546-v1.0-hybrid, gene16583-v1.0-hybrid, gene05826-v1.0-hybrid, gene05755-v1.0-hybrid, gene23889-v1.0-hybrid, gene17578-v1.0-hybrid, gene32401-v1.0-hybrid, gene06763-v1.0-hybrid, gene04883-v1.0-hybrid, gene28497-v1.0-hybrid, gene28206-v1.0-hybrid, gene26786-v1.0-hybrid, gene27303-v1.0-hybrid, gene22635-v1.0-hybrid, gene12922-v1.0-hybrid, gene21280-v1.0-hybrid, gene00783-v1.0-hybrid, gene06439-v1.0-hybrid, gene17246-v1.0-hybrid, gene08064-v1.0-hybrid, gene05647-v1.0-hybrid,
gene12163-v1.0-hybrid, gene32533-v1.0-hybrid, gene08487-v1.0-hybrid, gene21097-v1.0-hybrid, gene28433-v1.0-hybrid, gene11798-v1.0-hybrid, gene14489-v1.0-hybrid, gene03935-v1.0-hybrid, gene07563-v1.0-hybrid, gene20505-v1.0-hybrid, gene09512-v1.0-hybrid, gene00905-v1.0-hybrid, gene15230-v1.0-hybrid, gene05848-v1.0-hybrid, gene16718-v1.0-hybrid, gene05834-v1.0-hybrid, gene00334-v1.0-hybrid, gene23083-v1.0-hybrid, gene24761-v1.0-hybrid, gene20592-v1.0-hybrid, gene20806-v1.0-hybrid, gene15420-v1.0-hybrid, gene11164-v1.0-hybrid, gene24158-v1.0-hybrid, gene10204-v1.0-hybrid,
gene23129-v1.0-hybrid, gene15514-v1.0-hybrid, gene25536-v1.0-hybrid, gene32486-v1.0-hybrid, gene01031-v1.0-hybrid, gene04810-v1.0-hybrid, gene06561-v1.0-hybrid, gene20597-v1.0-hybrid, gene12143-v1.0-hybrid, gene16285-v1.0-hybrid, gene22968-v1.0-hybrid, gene00857-v1.0-hybrid, gene32654-v1.0-hybrid, gene30869-v1.0-hybrid, gene21785-v1.0-hybrid, gene29145-v1.0-hybrid, gene21479-v1.0-hybrid, gene30674-v1.0-hybrid, gene02241-v1.0-hybrid, gene31126-v1.0-hybrid, gene13800-v1.0-hybrid, gene17474-v1.0-hybrid, gene09696-v1.0-hybrid, gene03591-v1.0-hybrid, gene27432-v1.0-hybrid,
gene13333-v1.0-hybrid, gene06523-v1.0-hybrid, gene28572-v1.0-hybrid, gene18168-v1.0-hybrid, gene27753-v1.0-hybrid, gene19642-v1.0-hybrid, gene22241-v1.0-hybrid, gene20807-v1.0-hybrid, gene10013-v1.0-hybrid, gene06152-v1.0-hybrid, gene15263-v1.0-hybrid, gene24222-v1.0-hybrid, gene32042-v1.0-hybrid, gene17989-v1.0-hybrid, gene34364-v1.0-hybrid, gene26871-v1.0-hybrid, gene02267-v1.0-hybrid, gene15225-v1.0-hybrid, gene14522-v1.0-hybrid, gene19473-v1.0-hybrid, gene12352-v1.0-hybrid, gene18825-v1.0-hybrid, gene17566-v1.0-hybrid, gene28619-v1.0-hybrid, gene01721-v1.0-hybrid,
gene16101-v1.0-hybrid, gene21212-v1.0-hybrid, gene00560-v1.0-hybrid, gene15322-v1.0-hybrid, gene16817-v1.0-hybrid, gene33815-v1.0-hybrid, gene01280-v1.0-hybrid, gene05790-v1.0-hybrid, gene20335-v1.0-hybrid, gene27695-v1.0-hybrid, gene25055-v1.0-hybrid, gene26920-v1.0-hybrid, gene13010-v1.0-hybrid, gene11311-v1.0-hybrid, gene14257-v1.0-hybrid, gene31429-v1.0-hybrid, gene08932-v1.0-hybrid, gene20324-v1.0-hybrid, gene10062-v1.0-hybrid, gene15321-v1.0-hybrid, gene07891-v1.0-hybrid, gene13703-v1.0-hybrid, gene16996-v1.0-hybrid, gene09507-v1.0-hybrid, gene19654-v1.0-hybrid,
gene32651-v1.0-hybrid, gene20987-v1.0-hybrid, gene10033-v1.0-hybrid, gene17740-v1.0-hybrid, gene31081-v1.0-hybrid, gene21455-v1.0-hybrid, gene02234-v1.0-hybrid, gene03004-v1.0-hybrid, gene28857-v1.0-hybrid, gene13476-v1.0-hybrid, gene01904-v1.0-hybrid, gene31408-v1.0-hybrid, gene02561-v1.0-hybrid, gene01465-v1.0-hybrid, gene15745-v1.0-hybrid, gene29546-v1.0-hybrid, gene16816-v1.0-hybrid, gene32692-v1.0-hybrid, gene17863-v1.0-hybrid, gene07961-v1.0-hybrid, gene12897-v1.0-hybrid, gene12944-v1.0-hybrid, gene34267-v1.0-hybrid, gene31917-v1.0-hybrid, gene02632-v1.0-hybrid,
gene31642-v1.0-hybrid, gene31368-v1.0-hybrid, gene02021-v1.0-hybrid, gene22786-v1.0-hybrid, gene06550-v1.0-hybrid, gene31738-v1.0-hybrid, gene25686-v1.0-hybrid, gene19860-v1.0-hybrid, gene12043-v1.0-hybrid, gene14491-v1.0-hybrid, gene04500-v1.0-hybrid, gene09535-v1.0-hybrid, gene24951-v1.0-hybrid, gene23086-v1.0-hybrid, gene12556-v1.0-hybrid, gene03715-v1.0-hybrid, gene26096-v1.0-hybrid, gene31112-v1.0-hybrid, gene28511-v1.0-hybrid, gene34876-v1.0-hybrid, gene18420-v1.0-hybrid, gene08508-v1.0-hybrid, gene10822-v1.0-hybrid, gene24549-v1.0-hybrid, gene18286-v1.0-hybrid,
gene21758-v1.0-hybrid, gene03139-v1.0-hybrid, gene31304-v1.0-hybrid, gene30117-v1.0-hybrid, gene10668-v1.0-hybrid, gene09397-v1.0-hybrid, gene07724-v1.0-hybrid, gene29559-v1.0-hybrid, gene18071-v1.0-hybrid, gene20593-v1.0-hybrid, gene23072-v1.0-hybrid, gene06892-v1.0-hybrid, gene06406-v1.0-hybrid, gene12488-v1.0-hybrid, gene18615-v1.0-hybrid, gene10839-v1.0-hybrid, gene30718-v1.0-hybrid, gene21921-v1.0-hybrid, gene31978-v1.0-hybrid, gene26159-v1.0-hybrid, gene01353-v1.0-hybrid, gene08566-v1.0-hybrid, gene16911-v1.0-hybrid, gene03326-v1.0-hybrid, gene03181-v1.0-hybrid,
gene15753-v1.0-hybrid, gene34370-v1.0-hybrid, gene07890-v1.0-hybrid, gene15182-v1.0-hybrid, gene27872-v1.0-hybrid, gene00568-v1.0-hybrid, gene05919-v1.0-hybrid, gene20430-v1.0-hybrid, gene27189-v1.0-hybrid, gene27096-v1.0-hybrid, gene12371-v1.0-hybrid, gene25857-v1.0-hybrid, gene03480-v1.0-hybrid, gene06603-v1.0-hybrid, gene10796-v1.0-hybrid, gene07423-v1.0-hybrid, gene25287-v1.0-hybrid, gene12426-v1.0-hybrid, gene19366-v1.0-hybrid, gene17603-v1.0-hybrid, gene32079-v1.0-hybrid, gene18698-v1.0-hybrid, gene10854-v1.0-hybrid, gene30971-v1.0-hybrid, gene12705-v1.0-hybrid,
gene24000-v1.0-hybrid, gene32560-v1.0-hybrid, gene34169-v1.0-hybrid, gene27816-v1.0-hybrid, gene10802-v1.0-hybrid, gene00589-v1.0-hybrid, gene15301-v1.0-hybrid, gene22487-v1.0-hybrid, gene19912-v1.0-hybrid, gene28776-v1.0-hybrid, gene30870-v1.0-hybrid, gene34444-v1.0-hybrid, gene02491-v1.0-hybrid, gene24439-v1.0-hybrid, gene08585-v1.0-hybrid, gene01581-v1.0-hybrid, gene01930-v1.0-hybrid, gene22660-v1.0-hybrid, gene12728-v1.0-hybrid, gene12315-v1.0-hybrid, gene01260-v1.0-hybrid, gene18264-v1.0-hybrid, gene11039-v1.0-hybrid, gene20406-v1.0-hybrid, gene01875-v1.0-hybrid,
gene26265-v1.0-hybrid, gene01236-v1.0-hybrid, gene23657-v1.0-hybrid, gene19856-v1.0-hybrid, gene24371-v1.0-hybrid, gene32174-v1.0-hybrid, gene18584-v1.0-hybrid, gene13257-v1.0-hybrid, gene16624-v1.0-hybrid, gene22862-v1.0-hybrid, gene28228-v1.0-hybrid, gene00147-v1.0-hybrid, gene03423-v1.0-hybrid, gene34158-v1.0-hybrid, gene03080-v1.0-hybrid, gene22186-v1.0-hybrid, gene33973-v1.0-hybrid, gene21386-v1.0-hybrid, gene06381-v1.0-hybrid, gene13939-v1.0-hybrid, gene12768-v1.0-hybrid, gene13302-v1.0-hybrid, gene08432-v1.0-hybrid, gene22952-v1.0-hybrid, gene29231-v1.0-hybrid,
gene04506-v1.0-hybrid, gene15366-v1.0-hybrid, gene20762-v1.0-hybrid, gene24769-v1.0-hybrid, gene28220-v1.0-hybrid, gene04988-v1.0-hybrid, gene19968-v1.0-hybrid, gene00132-v1.0-hybrid, gene21305-v1.0-hybrid, gene21282-v1.0-hybrid, gene03257-v1.0-hybrid, gene31633-v1.0-hybrid, gene30739-v1.0-hybrid, gene35082-v1.0-hybrid, gene23164-v1.0-hybrid, gene15755-v1.0-hybrid, gene29574-v1.0-hybrid, gene22329-v1.0-hybrid, gene27172-v1.0-hybrid, gene21225-v1.0-hybrid, gene13047-v1.0-hybrid, gene14212-v1.0-hybrid, gene21260-v1.0-hybrid, gene03174-v1.0-hybrid, gene21767-v1.0-hybrid,
gene06430-v1.0-hybrid, gene19446-v1.0-hybrid, gene13952-v1.0-hybrid, gene13704-v1.0-hybrid, gene01349-v1.0-hybrid, gene18473-v1.0-hybrid, gene00627-v1.0-hybrid, gene12181-v1.0-hybrid, gene07711-v1.0-hybrid, gene26902-v1.0-hybrid, gene23354-v1.0-hybrid, gene13250-v1.0-hybrid, gene16702-v1.0-hybrid, gene25865-v1.0-hybrid, gene01919-v1.0-hybrid, gene05677-v1.0-hybrid, gene28906-v1.0-hybrid, gene06159-v1.0-hybrid, gene27825-v1.0-hybrid, gene28870-v1.0-hybrid, gene28741-v1.0-hybrid, gene00792-v1.0-hybrid, gene06514-v1.0-hybrid, gene24941-v1.0-hybrid, gene32372-v1.0-hybrid,
gene06749-v1.0-hybrid, gene16414-v1.0-hybrid, gene04464-v1.0-hybrid, gene11620-v1.0-hybrid, gene08581-v1.0-hybrid, gene28987-v1.0-hybrid, gene11855-v1.0-hybrid, gene19071-v1.0-hybrid, gene32233-v1.0-hybrid, gene06166-v1.0-hybrid, gene21001-v1.0-hybrid, gene13539-v1.0-hybrid, gene22211-v1.0-hybrid, gene27947-v1.0-hybrid, gene19702-v1.0-hybrid, gene32355-v1.0-hybrid, gene01086-v1.0-hybrid, gene15774-v1.0-hybrid, gene22455-v1.0-hybrid, gene29153-v1.0-hybrid, gene10356-v1.0-hybrid, gene22010-v1.0-hybrid, gene04168-v1.0-hybrid, gene25995-v1.0-hybrid, gene00158-v1.0-hybrid,
gene04344-v1.0-hybrid, gene23858-v1.0-hybrid, gene17306-v1.0-hybrid, gene12803-v1.0-hybrid, gene30605-v1.0-hybrid, gene12342-v1.0-hybrid, gene25799-v1.0-hybrid, gene17899-v1.0-hybrid, gene01365-v1.0-hybrid, gene16589-v1.0-hybrid, gene14616-v1.0-hybrid, gene09041-v1.0-hybrid, gene14478-v1.0-hybrid, gene19266-v1.0-hybrid, gene30575-v1.0-hybrid, gene13968-v1.0-hybrid, gene26397-v1.0-hybrid, gene32506-v1.0-hybrid, gene17115-v1.0-hybrid, gene03145-v1.0-hybrid, gene08348-v1.0-hybrid, gene09266-v1.0-hybrid, gene11682-v1.0-hybrid, gene03640-v1.0-hybrid, gene27070-v1.0-hybrid,
gene23451-v1.0-hybrid, gene23545-v1.0-hybrid, gene06475-v1.0-hybrid, gene10385-v1.0-hybrid, gene09795-v1.0-hybrid, gene06477-v1.0-hybrid, gene23780-v1.0-hybrid, gene34218-v1.0-hybrid, gene21556-v1.0-hybrid, gene23594-v1.0-hybrid, gene21545-v1.0-hybrid, gene30929-v1.0-hybrid, gene25333-v1.0-hybrid, gene11543-v1.0-hybrid, gene04827-v1.0-hybrid, gene16923-v1.0-hybrid, gene31704-v1.0-hybrid, gene21719-v1.0-hybrid, gene14801-v1.0-hybrid, gene06682-v1.0-hybrid, gene28956-v1.0-hybrid, gene34687-v1.0-hybrid, gene16249-v1.0-hybrid, gene34255-v1.0-hybrid, gene09327-v1.0-hybrid,
gene23670-v1.0-hybrid, gene23499-v1.0-hybrid, gene18807-v1.0-hybrid, gene18225-v1.0-hybrid, gene18951-v1.0-hybrid, gene18157-v1.0-hybrid, gene34842-v1.0-hybrid, gene05002-v1.0-hybrid, gene34675-v1.0-hybrid, gene28038-v1.0-hybrid, gene23908-v1.0-hybrid, gene03872-v1.0-hybrid, gene21612-v1.0-hybrid, gene00556-v1.0-hybrid, gene34963-v1.0-hybrid, gene13385-v1.0-hybrid, gene23392-v1.0-hybrid, gene26946-v1.0-hybrid, gene25542-v1.0-hybrid, gene18350-v1.0-hybrid, gene27824-v1.0-hybrid, gene29791-v1.0-hybrid, gene12525-v1.0-hybrid, gene12723-v1.0-hybrid, gene24526-v1.0-hybrid,
gene34247-v1.0-hybrid, gene16696-v1.0-hybrid, gene10772-v1.0-hybrid, gene14109-v1.0-hybrid, gene00871-v1.0-hybrid, gene24605-v1.0-hybrid, gene00773-v1.0-hybrid, gene26422-v1.0-hybrid, gene28456-v1.0-hybrid, gene05816-v1.0-hybrid, gene24632-v1.0-hybrid, gene17477-v1.0-hybrid, gene12867-v1.0-hybrid, gene19384-v1.0-hybrid, gene27529-v1.0-hybrid, gene08360-v1.0-hybrid, gene00787-v1.0-hybrid, gene13366-v1.0-hybrid, gene11461-v1.0-hybrid, gene03633-v1.0-hybrid, gene00455-v1.0-hybrid, gene28134-v1.0-hybrid, gene30992-v1.0-hybrid, gene30693-v1.0-hybrid, gene27111-v1.0-hybrid,
gene21447-v1.0-hybrid, gene00946-v1.0-hybrid, gene00915-v1.0-hybrid, gene11816-v1.0-hybrid, gene28097-v1.0-hybrid, gene08502-v1.0-hybrid, gene04249-v1.0-hybrid, gene32405-v1.0-hybrid, gene22784-v1.0-hybrid, gene18873-v1.0-hybrid, gene23842-v1.0-hybrid, gene12935-v1.0-hybrid, gene21922-v1.0-hybrid, gene24781-v1.0-hybrid, gene18005-v1.0-hybrid, gene30451-v1.0-hybrid, gene14556-v1.0-hybrid, gene27137-v1.0-hybrid, gene29005-v1.0-hybrid, gene00235-v1.0-hybrid, gene08730-v1.0-hybrid, gene05959-v1.0-hybrid, gene30889-v1.0-hybrid, gene12438-v1.0-hybrid, gene05025-v1.0-hybrid,
gene25193-v1.0-hybrid, gene15907-v1.0-hybrid, gene32152-v1.0-hybrid, gene30587-v1.0-hybrid, gene34301-v1.0-hybrid, gene12041-v1.0-hybrid, gene04165-v1.0-hybrid, gene00563-v1.0-hybrid, gene25550-v1.0-hybrid, gene33420-v1.0-hybrid, gene29279-v1.0-hybrid, gene17086-v1.0-hybrid, gene16837-v1.0-hybrid, gene28661-v1.0-hybrid, gene23846-v1.0-hybrid, gene25716-v1.0-hybrid, gene03321-v1.0-hybrid, gene10738-v1.0-hybrid, gene08243-v1.0-hybrid, gene09143-v1.0-hybrid, gene01248-v1.0-hybrid, gene21200-v1.0-hybrid, gene05631-v1.0-hybrid, gene00526-v1.0-hybrid, gene17453-v1.0-hybrid,
gene12064-v1.0-hybrid, gene32661-v1.0-hybrid, gene17710-v1.0-hybrid, gene32332-v1.0-hybrid, gene29423-v1.0-hybrid, gene28016-v1.0-hybrid, gene23856-v1.0-hybrid, gene02524-v1.0-hybrid, gene26904-v1.0-hybrid, gene10709-v1.0-hybrid, gene13101-v1.0-hybrid, gene34655-v1.0-hybrid, gene16634-v1.0-hybrid, gene32263-v1.0-hybrid, gene26857-v1.0-hybrid, gene29782-v1.0-hybrid, gene11006-v1.0-hybrid, gene29890-v1.0-hybrid, gene22315-v1.0-hybrid, gene05754-v1.0-hybrid, gene30502-v1.0-hybrid, gene15452-v1.0-hybrid, gene16680-v1.0-hybrid, gene22589-v1.0-hybrid, gene09896-v1.0-hybrid,
gene23073-v1.0-hybrid, gene10463-v1.0-hybrid, gene24911-v1.0-hybrid, gene13120-v1.0-hybrid, gene30521-v1.0-hybrid, gene13650-v1.0-hybrid, gene21023-v1.0-hybrid, gene31849-v1.0-hybrid, gene04387-v1.0-hybrid, gene25475-v1.0-hybrid, gene21026-v1.0-hybrid, gene13411-v1.0-hybrid, gene01805-v1.0-hybrid, gene24554-v1.0-hybrid, gene06038-v1.0-hybrid, gene19547-v1.0-hybrid, gene30503-v1.0-hybrid, gene03875-v1.0-hybrid, gene12838-v1.0-hybrid, gene11762-v1.0-hybrid, gene24110-v1.0-hybrid, gene09762-v1.0-hybrid, gene06802-v1.0-hybrid, gene00697-v1.0-hybrid, gene07748-v1.0-hybrid,
gene10109-v1.0-hybrid, gene10469-v1.0-hybrid, gene06410-v1.0-hybrid, gene27173-v1.0-hybrid, gene19908-v1.0-hybrid, gene23695-v1.0-hybrid, gene13824-v1.0-hybrid, gene17267-v1.0-hybrid, gene14856-v1.0-hybrid, gene25000-v1.0-hybrid, gene32473-v1.0-hybrid, gene06052-v1.0-hybrid, gene03309-v1.0-hybrid, gene23814-v1.0-hybrid, gene32054-v1.0-hybrid, gene02327-v1.0-hybrid, gene21803-v1.0-hybrid, gene24871-v1.0-hybrid, gene12689-v1.0-hybrid, gene34712-v1.0-hybrid, gene31321-v1.0-hybrid, gene32096-v1.0-hybrid, gene10577-v1.0-hybrid, gene03048-v1.0-hybrid, gene11752-v1.0-hybrid,
gene01373-v1.0-hybrid, gene19610-v1.0-hybrid, gene07776-v1.0-hybrid, gene29432-v1.0-hybrid, gene24496-v1.0-hybrid, gene05855-v1.0-hybrid, gene32294-v1.0-hybrid, gene06524-v1.0-hybrid, gene27061-v1.0-hybrid, gene12660-v1.0-hybrid, gene30047-v1.0-hybrid, gene02287-v1.0-hybrid, gene32540-v1.0-hybrid, gene27031-v1.0-hybrid, gene12932-v1.0-hybrid, gene08608-v1.0-hybrid, gene22684-v1.0-hybrid, gene21401-v1.0-hybrid, gene19607-v1.0-hybrid, gene24034-v1.0-hybrid, gene04402-v1.0-hybrid, gene03840-v1.0-hybrid, gene11887-v1.0-hybrid, gene24414-v1.0-hybrid, gene09240-v1.0-hybrid,
gene05414-v1.0-hybrid, gene27698-v1.0-hybrid, gene10717-v1.0-hybrid, gene32224-v1.0-hybrid, gene27839-v1.0-hybrid, gene09142-v1.0-hybrid, gene02305-v1.0-hybrid, gene10616-v1.0-hybrid, gene05638-v1.0-hybrid, gene24042-v1.0-hybrid, gene17976-v1.0-hybrid, gene14129-v1.0-hybrid, gene10718-v1.0-hybrid, gene10188-v1.0-hybrid, gene04912-v1.0-hybrid, gene14436-v1.0-hybrid, gene02349-v1.0-hybrid, gene10892-v1.0-hybrid, gene08656-v1.0-hybrid, gene06511-v1.0-hybrid, gene17082-v1.0-hybrid, gene05070-v1.0-hybrid, gene29875-v1.0-hybrid, gene09220-v1.0-hybrid, gene00629-v1.0-hybrid,
gene18460-v1.0-hybrid, gene12039-v1.0-hybrid, gene10949-v1.0-hybrid, gene11848-v1.0-hybrid, gene27740-v1.0-hybrid, gene14245-v1.0-hybrid, gene17270-v1.0-hybrid, gene28953-v1.0-hybrid, gene10908-v1.0-hybrid, gene13834-v1.0-hybrid, gene27097-v1.0-hybrid, gene01245-v1.0-hybrid, gene01330-v1.0-hybrid, gene21989-v1.0-hybrid, gene28684-v1.0-hybrid, gene34755-v1.0-hybrid, gene11510-v1.0-hybrid, gene30746-v1.0-hybrid, gene16408-v1.0-hybrid, gene24103-v1.0-hybrid, gene23297-v1.0-hybrid, gene00772-v1.0-hybrid, gene26224-v1.0-hybrid, gene03945-v1.0-hybrid, gene11797-v1.0-hybrid,
gene00190-v1.0-hybrid, gene21813-v1.0-hybrid, gene01438-v1.0-hybrid, gene32452-v1.0-hybrid, gene09104-v1.0-hybrid, gene29804-v1.0-hybrid, gene15350-v1.0-hybrid, gene34753-v1.0-hybrid, gene10878-v1.0-hybrid, gene13734-v1.0-hybrid, gene23737-v1.0-hybrid, gene09412-v1.0-hybrid, gene05401-v1.0-hybrid, gene16872-v1.0-hybrid, gene12763-v1.0-hybrid, gene16587-v1.0-hybrid, gene24976-v1.0-hybrid, gene15014-v1.0-hybrid, gene11559-v1.0-hybrid, gene12011-v1.0-hybrid, gene29026-v1.0-hybrid, gene18035-v1.0-hybrid, gene13280-v1.0-hybrid, gene23207-v1.0-hybrid, gene00672-v1.0-hybrid,
gene13318-v1.0-hybrid, gene16023-v1.0-hybrid, gene26042-v1.0-hybrid, gene31412-v1.0-hybrid, gene13284-v1.0-hybrid, gene12012-v1.0-hybrid, gene06879-v1.0-hybrid, gene06062-v1.0-hybrid, gene08218-v1.0-hybrid, gene18665-v1.0-hybrid, gene27626-v1.0-hybrid, gene21860-v1.0-hybrid, gene17434-v1.0-hybrid, gene17760-v1.0-hybrid, gene34614-v1.0-hybrid, gene27032-v1.0-hybrid, gene11297-v1.0-hybrid, gene25165-v1.0-hybrid, gene14035-v1.0-hybrid, gene10167-v1.0-hybrid, gene04397-v1.0-hybrid, gene08823-v1.0-hybrid, gene27818-v1.0-hybrid, gene17672-v1.0-hybrid, gene11080-v1.0-hybrid,
gene32043-v1.0-hybrid, gene31204-v1.0-hybrid, gene27879-v1.0-hybrid, gene25457-v1.0-hybrid, gene27139-v1.0-hybrid, gene25085-v1.0-hybrid, gene15293-v1.0-hybrid, gene04983-v1.0-hybrid, gene03695-v1.0-hybrid, gene14297-v1.0-hybrid, gene26604-v1.0-hybrid, gene03563-v1.0-hybrid, gene31243-v1.0-hybrid, gene08223-v1.0-hybrid, gene07606-v1.0-hybrid, gene06895-v1.0-hybrid, gene31896-v1.0-hybrid, gene01542-v1.0-hybrid, gene34595-v1.0-hybrid, gene10627-v1.0-hybrid, gene10567-v1.0-hybrid, gene21214-v1.0-hybrid, gene20458-v1.0-hybrid, gene29477-v1.0-hybrid, gene22566-v1.0-hybrid,
gene13328-v1.0-hybrid, gene30876-v1.0-hybrid, gene12096-v1.0-hybrid, gene10926-v1.0-hybrid, gene32247-v1.0-hybrid, gene18736-v1.0-hybrid, gene10970-v1.0-hybrid, gene12052-v1.0-hybrid, gene16280-v1.0-hybrid, gene26364-v1.0-hybrid, gene30591-v1.0-hybrid, gene26179-v1.0-hybrid, gene05908-v1.0-hybrid, gene18415-v1.0-hybrid, gene22322-v1.0-hybrid, gene11520-v1.0-hybrid, gene02399-v1.0-hybrid, gene17687-v1.0-hybrid, gene21265-v1.0-hybrid, gene21003-v1.0-hybrid, gene10166-v1.0-hybrid, gene30353-v1.0-hybrid, gene24056-v1.0-hybrid, gene22840-v1.0-hybrid, gene06101-v1.0-hybrid,
gene03914-v1.0-hybrid, gene15433-v1.0-hybrid, gene03624-v1.0-hybrid, gene16413-v1.0-hybrid, gene27722-v1.0-hybrid, gene14668-v1.0-hybrid, gene17948-v1.0-hybrid, gene01709-v1.0-hybrid, gene13454-v1.0-hybrid, gene05847-v1.0-hybrid, gene12685-v1.0-hybrid, gene05172-v1.0-hybrid, gene24579-v1.0-hybrid, gene28459-v1.0-hybrid, gene09022-v1.0-hybrid, gene08727-v1.0-hybrid, gene23360-v1.0-hybrid, gene05835-v1.0-hybrid, gene10610-v1.0-hybrid, gene04849-v1.0-hybrid, gene23261-v1.0-hybrid, gene03068-v1.0-hybrid, gene29440-v1.0-hybrid, gene27723-v1.0-hybrid, gene14990-v1.0-hybrid,
gene34697-v1.0-hybrid, gene30090-v1.0-hybrid, gene03212-v1.0-hybrid, gene34253-v1.0-hybrid, gene20421-v1.0-hybrid, gene26719-v1.0-hybrid, gene29223-v1.0-hybrid, gene07625-v1.0-hybrid, gene10998-v1.0-hybrid, gene13016-v1.0-hybrid, gene02294-v1.0-hybrid, gene07737-v1.0-hybrid, gene01206-v1.0-hybrid, gene05049-v1.0-hybrid, gene01708-v1.0-hybrid, gene16167-v1.0-hybrid, gene21808-v1.0-hybrid, gene24545-v1.0-hybrid, gene25247-v1.0-hybrid, gene03479-v1.0-hybrid, gene04190-v1.0-hybrid, gene24495-v1.0-hybrid, gene16851-v1.0-hybrid, gene01963-v1.0-hybrid, gene27801-v1.0-hybrid,
gene09023-v1.0-hybrid, gene16405-v1.0-hybrid, gene17214-v1.0-hybrid, gene12865-v1.0-hybrid, gene26423-v1.0-hybrid, gene12334-v1.0-hybrid, gene03403-v1.0-hybrid, gene17383-v1.0-hybrid, gene08333-v1.0-hybrid, gene13610-v1.0-hybrid, gene17856-v1.0-hybrid, gene15740-v1.0-hybrid, gene14669-v1.0-hybrid, gene15063-v1.0-hybrid, gene14247-v1.0-hybrid, gene34919-v1.0-hybrid, gene30522-v1.0-hybrid, gene25351-v1.0-hybrid, gene13135-v1.0-hybrid, gene08875-v1.0-hybrid, gene20413-v1.0-hybrid, gene12212-v1.0-hybrid, gene25177-v1.0-hybrid, gene26038-v1.0-hybrid, gene11945-v1.0-hybrid,
gene09369-v1.0-hybrid, gene34344-v1.0-hybrid, gene25192-v1.0-hybrid, gene15995-v1.0-hybrid, gene01277-v1.0-hybrid, gene22791-v1.0-hybrid, gene08702-v1.0-hybrid, gene21565-v1.0-hybrid, gene20223-v1.0-hybrid, gene10920-v1.0-hybrid, gene34406-v1.0-hybrid, gene21002-v1.0-hybrid, gene02376-v1.0-hybrid, gene09284-v1.0-hybrid, gene10519-v1.0-hybrid, gene14638-v1.0-hybrid, gene16026-v1.0-hybrid, gene29195-v1.0-hybrid, gene18036-v1.0-hybrid, gene10664-v1.0-hybrid, gene26131-v1.0-hybrid, gene19329-v1.0-hybrid, gene19785-v1.0-hybrid, gene23466-v1.0-hybrid, gene11903-v1.0-hybrid,
gene32139-v1.0-hybrid, gene08852-v1.0-hybrid, gene25234-v1.0-hybrid, gene05624-v1.0-hybrid, gene09560-v1.0-hybrid, gene28675-v1.0-hybrid, gene22818-v1.0-hybrid, gene30445-v1.0-hybrid, gene00716-v1.0-hybrid, gene28319-v1.0-hybrid, gene12392-v1.0-hybrid, gene22531-v1.0-hybrid, gene08194-v1.0-hybrid, gene25609-v1.0-hybrid, gene26637-v1.0-hybrid, gene17038-v1.0-hybrid, gene14633-v1.0-hybrid, gene14206-v1.0-hybrid, gene29493-v1.0-hybrid, gene26549-v1.0-hybrid, gene29236-v1.0-hybrid, gene13883-v1.0-hybrid, gene28439-v1.0-hybrid, gene07915-v1.0-hybrid, gene10744-v1.0-hybrid,
gene09267-v1.0-hybrid, gene06425-v1.0-hybrid, gene27887-v1.0-hybrid, gene05198-v1.0-hybrid, gene27908-v1.0-hybrid, gene10336-v1.0-hybrid, gene16945-v1.0-hybrid, gene12144-v1.0-hybrid, gene21037-v1.0-hybrid, gene35156-v1.0-hybrid, gene25078-v1.0-hybrid, gene34083-v1.0-hybrid, gene05193-v1.0-hybrid, gene07626-v1.0-hybrid, gene01496-v1.0-hybrid, gene01828-v1.0-hybrid, gene25454-v1.0-hybrid, gene29666-v1.0-hybrid, gene06113-v1.0-hybrid, gene18532-v1.0-hybrid, gene13312-v1.0-hybrid, gene22934-v1.0-hybrid, gene34899-v1.0-hybrid, gene12118-v1.0-hybrid, gene03733-v1.0-hybrid,
gene27015-v1.0-hybrid, gene04797-v1.0-hybrid, gene11645-v1.0-hybrid, gene24272-v1.0-hybrid, gene17387-v1.0-hybrid, gene25088-v1.0-hybrid, gene03469-v1.0-hybrid, gene32120-v1.0-hybrid, gene00690-v1.0-hybrid, gene14213-v1.0-hybrid, gene02001-v1.0-hybrid, gene03443-v1.0-hybrid, gene18300-v1.0-hybrid, gene25805-v1.0-hybrid, gene06750-v1.0-hybrid, gene12540-v1.0-hybrid, gene28782-v1.0-hybrid, gene18290-v1.0-hybrid, gene31276-v1.0-hybrid, gene08640-v1.0-hybrid, gene17728-v1.0-hybrid, gene17405-v1.0-hybrid, gene19269-v1.0-hybrid, gene31941-v1.0-hybrid, gene30712-v1.0-hybrid,
gene03667-v1.0-hybrid, gene30937-v1.0-hybrid, gene32526-v1.0-hybrid, gene00746-v1.0-hybrid, gene06121-v1.0-hybrid, gene02055-v1.0-hybrid, gene00321-v1.0-hybrid, gene04868-v1.0-hybrid, gene13358-v1.0-hybrid, gene23665-v1.0-hybrid, gene17685-v1.0-hybrid, gene34170-v1.0-hybrid, gene16685-v1.0-hybrid, gene22411-v1.0-hybrid, gene04872-v1.0-hybrid, gene26789-v1.0-hybrid, gene34885-v1.0-hybrid, gene00516-v1.0-hybrid, gene11660-v1.0-hybrid, gene16509-v1.0-hybrid, gene06006-v1.0-hybrid, gene00184-v1.0-hybrid, gene01204-v1.0-hybrid, gene34654-v1.0-hybrid, gene35223-v1.0-hybrid,
gene10240-v1.0-hybrid, gene05161-v1.0-hybrid, gene09133-v1.0-hybrid, gene26776-v1.0-hybrid, gene01630-v1.0-hybrid, gene09187-v1.0-hybrid, gene32264-v1.0-hybrid, gene02254-v1.0-hybrid, gene12923-v1.0-hybrid, gene19459-v1.0-hybrid, gene31847-v1.0-hybrid, gene16970-v1.0-hybrid, gene05668-v1.0-hybrid, gene11056-v1.0-hybrid, gene30551-v1.0-hybrid, gene20830-v1.0-hybrid, gene34943-v1.0-hybrid, gene27081-v1.0-hybrid, gene34587-v1.0-hybrid, gene14620-v1.0-hybrid, gene28829-v1.0-hybrid, gene13536-v1.0-hybrid, gene31150-v1.0-hybrid, gene30770-v1.0-hybrid, gene18850-v1.0-hybrid,
gene25681-v1.0-hybrid, gene25314-v1.0-hybrid, gene19494-v1.0-hybrid, gene28522-v1.0-hybrid, gene05245-v1.0-hybrid, gene11380-v1.0-hybrid, gene20712-v1.0-hybrid, gene12317-v1.0-hybrid, gene07072-v1.0-hybrid, gene33837-v1.0-hybrid, gene02032-v1.0-hybrid, gene28575-v1.0-hybrid, gene14788-v1.0-hybrid, gene15418-v1.0-hybrid, gene01855-v1.0-hybrid, gene21211-v1.0-hybrid, gene26537-v1.0-hybrid, gene00108-v1.0-hybrid, gene21523-v1.0-hybrid, gene31238-v1.0-hybrid, gene35093-v1.0-hybrid, gene01908-v1.0-hybrid, gene03504-v1.0-hybrid, gene15419-v1.0-hybrid, gene14832-v1.0-hybrid,
gene02478-v1.0-hybrid, gene18790-v1.0-hybrid, gene26840-v1.0-hybrid, gene12149-v1.0-hybrid, gene10739-v1.0-hybrid, gene26981-v1.0-hybrid, gene05050-v1.0-hybrid, gene28140-v1.0-hybrid, gene19827-v1.0-hybrid, gene10261-v1.0-hybrid, gene27076-v1.0-hybrid, gene31551-v1.0-hybrid, gene01646-v1.0-hybrid, gene13444-v1.0-hybrid, gene03061-v1.0-hybrid, gene10380-v1.0-hybrid, gene01861-v1.0-hybrid, gene20887-v1.0-hybrid, gene29651-v1.0-hybrid, gene32352-v1.0-hybrid, gene16869-v1.0-hybrid, gene01201-v1.0-hybrid, gene20348-v1.0-hybrid, gene23632-v1.0-hybrid, gene06045-v1.0-hybrid,
gene00806-v1.0-hybrid, gene17295-v1.0-hybrid, gene26880-v1.0-hybrid, gene27335-v1.0-hybrid, gene21485-v1.0-hybrid, gene28090-v1.0-hybrid, gene27356-v1.0-hybrid, gene24050-v1.0-hybrid, gene21256-v1.0-hybrid, gene01832-v1.0-hybrid, gene03873-v1.0-hybrid, gene08423-v1.0-hybrid, gene08819-v1.0-hybrid, gene13351-v1.0-hybrid, gene17498-v1.0-hybrid, gene19205-v1.0-hybrid, gene24611-v1.0-hybrid, gene16873-v1.0-hybrid, gene29193-v1.0-hybrid, gene20131-v1.0-hybrid, gene16926-v1.0-hybrid, gene10651-v1.0-hybrid, gene21405-v1.0-hybrid, gene03446-v1.0-hybrid, gene01205-v1.0-hybrid,
gene30611-v1.0-hybrid, gene06005-v1.0-hybrid, gene11132-v1.0-hybrid, gene13606-v1.0-hybrid, gene30162-v1.0-hybrid, gene27437-v1.0-hybrid, gene17095-v1.0-hybrid, gene03097-v1.0-hybrid, gene13981-v1.0-hybrid, gene14027-v1.0-hybrid, gene04326-v1.0-hybrid, gene18064-v1.0-hybrid, gene28421-v1.0-hybrid, gene16500-v1.0-hybrid, gene29769-v1.0-hybrid, gene00273-v1.0-hybrid, gene11806-v1.0-hybrid, gene34494-v1.0-hybrid, gene12120-v1.0-hybrid, gene32350-v1.0-hybrid, gene13528-v1.0-hybrid, gene13022-v1.0-hybrid, gene30006-v1.0-hybrid, gene00822-v1.0-hybrid, gene18302-v1.0-hybrid,
gene16075-v1.0-hybrid, gene29668-v1.0-hybrid, gene18655-v1.0-hybrid, gene22184-v1.0-hybrid, gene01325-v1.0-hybrid, gene27400-v1.0-hybrid, gene03334-v1.0-hybrid, gene24384-v1.0-hybrid, gene11013-v1.0-hybrid, gene21074-v1.0-hybrid, gene26842-v1.0-hybrid, gene11920-v1.0-hybrid, gene14189-v1.0-hybrid, gene00849-v1.0-hybrid, gene12764-v1.0-hybrid, gene26868-v1.0-hybrid, gene26683-v1.0-hybrid, gene03169-v1.0-hybrid, gene08131-v1.0-hybrid, gene12536-v1.0-hybrid, gene08273-v1.0-hybrid, gene09939-v1.0-hybrid, gene28723-v1.0-hybrid, gene13002-v1.0-hybrid, gene24188-v1.0-hybrid,
gene16786-v1.0-hybrid, gene10016-v1.0-hybrid, gene31088-v1.0-hybrid, gene16250-v1.0-hybrid, gene00983-v1.0-hybrid, gene30100-v1.0-hybrid, gene03620-v1.0-hybrid, gene32038-v1.0-hybrid, gene32277-v1.0-hybrid, gene28422-v1.0-hybrid, gene23904-v1.0-hybrid, gene17327-v1.0-hybrid, gene14255-v1.0-hybrid, gene30337-v1.0-hybrid, gene11769-v1.0-hybrid, gene31509-v1.0-hybrid, gene11837-v1.0-hybrid, gene07922-v1.0-hybrid, gene08950-v1.0-hybrid, gene08659-v1.0-hybrid

Regulon: gene31797-v1.0-hybrid targets
